Solute transport > primary active transport > V-type ATPase complex
Chenopodium quinoa, MapMan bin assignment (MapMan store resource 546)

Identifier: 24.1.1
Parent bin: Solute transport > primary active transport
Child terms with annotated genes: Solute transport > primary active transport > V-type ATPase complex > membrane V0 subcomplex (15); Solute transport > primary active transport > V-type ATPase complex > peripheral V1 subcomplex (19); Solute transport > primary active transport > V-type ATPase complex > assembly factor (VMA21) (3)

Solute transport > primary active transport > V-type ATPase complex > membrane V0 subcomplex (15):
aur62010377-ra aur62010431-ra aur62014417-ra aur62014446-ra aur62016791-ra aur62016841-ra aur62019153-ra aur62023945-ra aur62026983-ra aur62030822-ra aur62031635-ra aur62032356-ra aur62034551-ra aur62038866-ra aur62041851-ra

Solute transport > primary active transport > V-type ATPase complex > peripheral V1 subcomplex (19):
- aur62022187-ra
- aur62006443-ra
- aur62019791-ra
- aur62006614-ra
- aur62041619-ra
- aur62007389-ra
- aur62015995-ra
- aur62029796-ra
- aur62018598-ra
- aur62036002-ra
- aur62011951-ra
- aur62021202-ra
- aur62037340-ra
- aur62000266-ra
- aur62022151-ra
- aur62031892-ra
- aur62010794-ra
- aur62001174-ra
- aur62018596-ra

Solute transport > primary active transport > V-type ATPase complex > assembly factor (VMA21) (3):
- aur62038333-ra
- aur62023913-ra
- aur62004132-ra
